# ZSCAN12
Organism: Homo sapiens

Predicted complexes listed under this subunit:
- ZSCAN12, LORICRIN, CASP14, LGALSL, AMTN, SLCO6A1 [hu.MAP3]